# Sulfur metabolism - Ferroplasma acidarmanus
KEGG pathway fac00920
Organism: Ferroplasma acidarmanus (Prokaryotes > Archaea > Thermoplasmatota > Ferroplasma)
Derived from the reference map by orthology, which does not show that the pathway is active here.
Class: Metabolism > Energy metabolism

[Reactions]
Sulfate <=> Adenylyl sulfate. ATP + Sulfate <=> Diphosphate + Adenylyl sulfate (R00529, EC 2.7.7.4). Catalysed by sulfate adenylyltransferase: FACI_IFERC01G1192.
3'-Phosphoadenylyl sulfate => Sulfite. Thioredoxin + 3'-Phosphoadenylyl sulfate <=> Thioredoxin disulfide + Sulfite + Adenosine 3',5'-bisphosphate (R02021, EC 1.8.4.8). Catalysed by phosphoadenosine phosphosulfate reductase: FACI_IFERC01G1193.
O-Acetyl-L-serine + Hydrogen sulfide => L-Cysteine. O-Acetyl-L-serine + Hydrogen sulfide <=> L-Cysteine + Acetate (R00897, EC 2.5.1.47). Catalysed by cysteine synthase: FACI_IFERC01G0253, FACI_IFERC01G1859.
O-Succinyl-L-homoserine + Hydrogen sulfide => Succinate + L-Homocysteine. O-Succinyl-L-homoserine + Hydrogen sulfide <=> L-Homocysteine + Succinate (R01288, EC 2.5.1.48). Catalysed by cystathionine gamma-synthase: FACI_IFERC01G0923, FACI_IFERC01G1268.
Hydrogen sulfide => Polysulfide. n Hydrogen sulfide + n Quinone <=> Polysulfide + n Hydroquinone (R10152, EC 1.8.5.4). Catalysed by sulfide:quinone oxidoreductase: FACI_IFERC01G0954, FACI_IFERC01G1329.
Sulfur => Hydrogen sulfide + Sulfite. 4 Sulfur + 4 H2O + Oxygen <=> 2 Hydrogen sulfide + 2 Sulfite (R07365, EC 1.13.11.55). Catalysed by sulfur oxygenase/reductase: FACI_IFERC01G1555.
Sulfur => Hydrogen sulfide. Hydrogen sulfide + NAD+ <=> Sulfur + NADH + H+ (R10419, EC 1.8.1.18). Catalysed by CoA-dependent NAD(P)H sulfur oxidoreductase: FACI_IFERC01G0306.
Sulfur => Hydrogen sulfide. Hydrogen sulfide + NADP+ <=> Sulfur + NADPH + H+ (R10438, EC 1.8.1.18). Catalysed by CoA-dependent NAD(P)H sulfur oxidoreductase: FACI_IFERC01G0306.

[Modules complete in this genome]
Sulfur reduction, sulfur => sulfide (M00986)
